Organism: Lophotis ruficrista. Proteins placed by automatic annotation (unreviewed entries).

Member: long-chain-acyl-CoA dehydrogenase (EC 1.3.8.8). Genes: Acadl (LOPRUF_R03799, A0A7K8KD05)
  hexanoyl-CoA + oxidized [electron-transfer flavoprotein] + H(+) = (2E)-hexenoyl-CoA + reduced [electron-transfer flavoprotein] [RHEA:43464]
  tetradecanoyl-CoA + oxidized [electron-transfer flavoprotein] + H(+) = (2E)-tetradecenoyl-CoA + reduced [electron-transfer flavoprotein] [RHEA:47316]
  oxidized [electron-transfer flavoprotein] + hexadecanoyl-CoA + H(+) = (2E)-hexadecenoyl-CoA + reduced [electron-transfer flavoprotein] [RHEA:43448]
  dodecanoyl-CoA + oxidized [electron-transfer flavoprotein] + H(+) = (2E)-dodecenoyl-CoA + reduced [electron-transfer flavoprotein] [RHEA:47296]
  decanoyl-CoA + oxidized [electron-transfer flavoprotein] + H(+) = (2E)-decenoyl-CoA + reduced [electron-transfer flavoprotein] [RHEA:48176]
  octanoyl-CoA + oxidized [electron-transfer flavoprotein] + H(+) = (2E)-octenoyl-CoA + reduced [electron-transfer flavoprotein] [RHEA:48180]
  octadecanoyl-CoA + oxidized [electron-transfer flavoprotein] + H(+) = (2E)-octadecenoyl-CoA + reduced [electron-transfer flavoprotein] [RHEA:47240]
  a long-chain 2,3-saturated fatty acyl-CoA + oxidized [electron-transfer flavoprotein] + H(+) = a long-chain (2E)-enoyl-CoA + reduced [electron-transfer flavoprotein] [RHEA:17721]
  eicosanoyl-CoA + oxidized [electron-transfer flavoprotein] + H(+) = (2E)-eicosenoyl-CoA + reduced [electron-transfer flavoprotein] [RHEA:47236]
  oxidized [electron-transfer flavoprotein] + (9Z)-octadecenoyl-CoA + H(+) = (2E,9Z)-octadecadienoyl-CoA + reduced [electron-transfer flavoprotein] [RHEA:47300]
  (5Z)-tetradecenoyl-CoA + oxidized [electron-transfer flavoprotein] + H(+) = (2E,5Z)-tetradecadienoyl-CoA + reduced [electron-transfer flavoprotein] [RHEA:47448]
  docosanoyl-CoA + oxidized [electron-transfer flavoprotein] + H(+) = (2E)-docosenoyl-CoA + reduced [electron-transfer flavoprotein] [RHEA:47228]
  tetracosanoyl-CoA + oxidized [electron-transfer flavoprotein] + H(+) = (2E)-tetracosenoyl-CoA + reduced [electron-transfer flavoprotein] [RHEA:47232]

Pathway: mitochondrial fatty acid beta-oxidation (lipid metabolism) in Lophotis ruficrista.
